One subsystem of 2763668.3 (emmamglass/ProbioticsAndWomensHealth), a genome-scale metabolic model of Jutongia huaianensis: 14 reactions and 19 genes.
The model file names no subsystems; reactions are grouped by the subsystem or pathway that their identifiers have in BiGG, VMH, KEGG or MetaCyc, so a group may be only a fragment of its pathway.
The model names genes by KEGG entries, such as snu:SPNA45_01674. These are probably homologs, not this organism's own genes.

1. Phosphogluconate Dehydrogenase (Decarboxylating), EC 1.1.1.351, 1.1.1.44
   6-Phospho-D-gluconate + NADP <-> D-Ribulose5-phosphate + NADPH + CO2  (cytosol)
   Genes: snu:SPNA45_01674 or aqt:FN924_14665

2. 5-phosphoribose isomerase, EC 5.3.1.6
   ribose-5-phosphate <-> D-Ribulose5-phosphate  (cytosol)
   Genes: bprl:CL2_22070 or bhan:CGC63_02610

3. Erythrose-4-Phosphate Epimerase, EC 5.1.3.1
   D-Ribulose5-phosphate <-> D-Xylulose5-phosphate  (cytosol)
   Genes: eel:EUBELI_00723

4. Transketolase, EC 2.2.1.1
   alpha-D-Ribose 5-phosphate + D-Xylulose5-phosphate <-> Glyceraldehyde3-phosphate + Sedoheptulose7-phosphate  (cytosol)
   Genes: rum:CK1_17260 or rto:RTO_02150

5. Transaldolase, EC 2.2.1.2
   Glyceraldehyde3-phosphate + Sedoheptulose7-phosphate <-> D-fructose-6-phosphate + D-Erythrose4-phosphate  (cytosol)
   Genes: acel:acsn021_00120

6. D-Fructose 6-phosphate:D-glyceraldehyde-3-phosphate glycolaldehyde transferase, EC 2.2.1.1
   D-Xylulose5-phosphate + D-Erythrose4-phosphate <-> Glyceraldehyde3-phosphate + 6-O-phosphonato-beta-D-fructofuranose  (cytosol)
   Genes: rum:CK1_17260 or rto:RTO_02150

7. 2-Deoxy-D-Ribose-5-Phosphate Acetaldehyde-Lyase (D-Glyceraldehyde-3-Phosphate-Forming), EC 4.1.2.4
   deoxyribose-5-phosphate <-> Acetaldehyde + Glyceraldehyde3-phosphate  (cytosol)
   Genes: tid:Thein_0176 or bprl:CL2_22970

8. D-Xylulose 5-Phosphate D-Glyceraldehyde-3-Phosphate-Lyase (Adding Phosphate; Acetyl-Phosphate-Forming), EC 4.1.2.22, 4.1.2.9
   Phosphate + D-Xylulose5-phosphate -> H2O + Glyceraldehyde3-phosphate + Acetylphosphate  (cytosol)
   Genes: rix:RO1_37910

9. ATP:(R)-glycerate 2-phosphotransferase, EC 2.7.1.-, 2.7.1.165, 2.7.1.31
   ATP + Glycerate <-> ADP + H+ + 2-Phospho-D-glycerate  (cytosol)
   Genes: sagl:GBS222_0666

10. Ribokinase, EC 2.7.1.15
   ATP + D-Ribose <-> ADP + H+ + ribose-5-phosphate  (cytosol)
   Genes: mbj:KQ51_01759 or csci:HDCHBGLK_00800

11. 5-phosphoribose pyrophosphorylase, EC 2.7.6.1
   ribose-5-phosphate + ATP <-> AMP + H+ + PRPP  (cytosol)
   Genes: cpy:Cphy_2395 or acel:acsn021_01880

12. Phosphoglucomutase, EC 5.4.2.2, 5.4.2.7
   Ribose 1-phosphate <-> alpha-D-Ribose 5-phosphate  (cytosol)
   Genes: salx:SALLE_v1c03860 or rho:RHOM_08965 or blab:EYS05_11580

13. 2-Deoxy-D-ribose 1-phosphate 1,5-phosphomutase, EC 5.4.2.7
   deoxyribose-1-phosphate <-> deoxyribose-5-phosphate  (cytosol)
   Genes: rho:RHOM_08965

14. Deoxyribokinase, EC 2.7.1.15
   ADP + H+ + deoxyribose-5-phosphate <-> Thyminose + ATP  (cytosol)
   Genes: mbj:KQ51_01759 or csci:HDCHBGLK_00800

Genes: acel:acsn021_00120, snu:SPNA45_01674, aqt:FN924_14665, cpy:Cphy_2395, acel:acsn021_01880, rum:CK1_17260, rto:RTO_02150, bprl:CL2_22070, bhan:CGC63_02610, sagl:GBS222_0666, tid:Thein_0176, bprl:CL2_22970, rix:RO1_37910, mbj:KQ51_01759, csci:HDCHBGLK_00800, eel:EUBELI_00723, salx:SALLE_v1c03860, rho:RHOM_08965, blab:EYS05_11580

Subsystem: Pentose phosphate pathway